Carbon fixation pathways in prokaryotes - Streptococcus dysgalactiae subsp. equisimilis RE378
KEGG pathway sda00720
Organism: Streptococcus dysgalactiae subsp. equisimilis RE378 (Prokaryotes > Bacteria > Bacilli > Streptococcus)
The steps and any description are KEGG's general ones. This genome's genes are matched to them by orthology.
Class: Metabolism > Energy metabolism

Carbon fixation is an important pathway for autotrophs living in various environments. Plants and cyanobacteria fix CO2 as organic compounds using solar energy mainly by the reductive pentose phosphate cycle (also called Calvin cycle, Calvin-Benson cycle, or Calvin-Benson-Bassham cycle). There are, at least, five additional carbon fixation pathways known to exist in autotrophic bacteria and archaea, which differ in reducing compounds, energy source, and oxygen sensitivity of enzymes. (i) The reductive citric acid cycle (Arnon-Buchanan cycle) is found in microaerophiles and anaerobes, such as green sulfur bacteria. In one complete turn of this cycle, four molecules of CO2 are fixed by the enzymes that are sensitive to oxygen, resulting in the production of one molecule of oxaloacetate, which is itself an intermediate of the cycle. (ii) The reductive acetyl-CoA pathway (Wood-Ljungdahl pathway) is found in strictly anaerobic bacteria and archaea (Proteobacteria, Planctomycetes, Spirochaetes, and Euryarchaeota), some of which are methane-forming. A bifunctional enzyme, carbon monoxide dehydrogenase/acetyl-CoA synthase, catalyzes the reactions from CO2 to CO and from CO2 to a methyl group, and then to generate acetyl-CoA. (iii) The 3-hydroxypropionate bicycle is found in some green non-sulphur bacteria of the family Chloroflexaceae. In one complete turn of this bicycle, three molecules of bicarbonate are converted into one molecule of pyruvate. In addition, this bicycle provides the secondary benefit of useful intermediates for biosynthesis: acetyl-CoA, glyoxylate, and succinyl-CoA. (iv) The hydroxypropionate-hydroxybutyrate cycle is found in aerobic Crenarchaeota, Acidianus, Metallosphaera, and Sulfolobales. Some of the intermediates and the carboxylation reactions are the same as in the 3-hydroxypropionate bicycle. One complete turn of this cycle generates two molecules of acetyl-CoA, one of which is reutilized in the the cycle and the other is removed for cell material biosynthesis. (v) The dicarboxylate-hydroxybutyrate cycle was named after its intermediates: succinate (a kind of dicarboxylate) and hydroxybutyrate. This cycle has been found only in Ignicoccus hospitals, a strictly anaerobic hyperthermophilic archaea. Recent genome study suggests that this cycle may exist in Desulfurococcales (to which Ignicoccus belongs) and Thermoproteales (a taxon close to the origin of archaea). The first half of the cycle, from acetyl-CoA to succinate-CoA, corresponds to the reductive citric acid cycle and the latter half of the cycle, from succinate-CoA to two molecules of acetyl-CoA, corresponds to the hydroxypropionate-hydroxybutyrate cycle.

Phosphate acetyltransferase-acetate kinase pathway, acetyl-CoA => acetate (module M00579, complete in this genome):
1) Acetyl-CoA <=> Acetyl phosphate. Acetyl-CoA + Orthophosphate <=> CoA + Acetyl phosphate (R00230, EC 2.3.1.8). Catalysed by phosphate acetyltransferase: pta (GGS_0866).
2) Acetyl phosphate <=> Acetate. ATP + Acetate <=> ADP + Acetyl phosphate (R00315, EC 2.7.2.1). Catalysed by acetate kinase: ackA (GGS_0133).

Further reactions:
Acetyl-CoA => Malonyl-CoA. ATP + Acetyl-CoA + HCO3- <=> ADP + Orthophosphate + Malonyl-CoA (R00742, EC 6.4.1.2). Catalysed by acetyl-CoA carboxylase, biotin carboxylase subunit: accC (GGS_1633); acetyl-CoA carboxylase carboxyl transferase subunit alpha: accD (GGS_1631); acetyl-CoA carboxylase carboxyl transferase subunit beta: accA (GGS_1632); acetyl-CoA carboxylase biotin carboxyl carrier protein: accB (GGS_1635).
Acetoacetyl-CoA => Acetyl-CoA. 2 Acetyl-CoA <=> CoA + Acetoacetyl-CoA (R00238, EC 2.3.1.9). Catalysed by acetyl-CoA C-acetyltransferase: GGS_0536, atoB (GGS_1533).
Acetyl-CoA => Pyruvate. 2 Reduced ferredoxin + Acetyl-CoA + CO2 + 2 H+ <=> 2 Oxidized ferredoxin + Pyruvate + CoA (R01196, EC 1.2.7.1). Catalysed by pyruvate-ferredoxin/flavodoxin oxidoreductase: GGS_1817.
Acetyl-CoA => Pyruvate. Pyruvate + CoA + Oxidized flavodoxin <=> Acetyl-CoA + CO2 + Reduced flavodoxin (R10866, EC 1.2.8.1). Catalysed by pyruvate-ferredoxin/flavodoxin oxidoreductase: GGS_1817.
Pyruvate => Phosphoenolpyruvate. ATP + Pyruvate + Orthophosphate <=> AMP + Phosphoenolpyruvate + Diphosphate (R00206, EC 2.7.9.1). Catalysed by pyruvate, orthophosphate dikinase: ptsI (GGS_1655).
Phosphoenolpyruvate => Oxaloacetate. Orthophosphate + Oxaloacetate <=> H2O + Phosphoenolpyruvate + CO2 (R00345, EC 4.1.1.31). Catalysed by phosphoenolpyruvate carboxylase: ppc (GGS_0597).
Formate + Tetrahydrofolate => 10-Formyltetrahydrofolate. Tetrahydrofolate + Formate + ATP <=> ADP + Orthophosphate + 10-Formyltetrahydrofolate (R00943, EC 6.3.4.3). Catalysed by formate--tetrahydrofolate ligase: fhs1 (GGS_0992), fhs2 (GGS_1891).
10-Formyltetrahydrofolate => 5,10-Methenyltetrahydrofolate. 5,10-Methenyltetrahydrofolate + H2O <=> 10-Formyltetrahydrofolate + H+ (R01655, EC 3.5.4.9). Catalysed by methylenetetrahydrofolate dehydrogenase (NADP+) / methenyltetrahydrofolate cyclohydrolase: folD (GGS_1357); methenyltetrahydrofolate cyclohydrolase: GGS_1890.
5,10-Methenyltetrahydrofolate => 5,10-Methylenetetrahydrofolate. 5,10-Methylenetetrahydrofolate + NADP+ <=> 5,10-Methenyltetrahydrofolate + NADPH (R01220, EC 1.5.1.5). Catalysed by methylenetetrahydrofolate dehydrogenase (NADP+) / methenyltetrahydrofolate cyclohydrolase: folD.

Modules complete in this genome:
Phosphate acetyltransferase-acetate kinase pathway, acetyl-CoA => acetate (M00579)
